Organism: Amphilophus citrinellus. Proteins placed by automatic annotation (unreviewed entries).

Sub-pathway: phosphatidylethanolamine from CDP-diacylglycerol
Step 2 of 2: phosphatidylserine decarboxylase (EC 4.1.1.65). Genes: PISD (A0A3Q0SCX6)
  a 1,2-diacyl-sn-glycero-3-phospho-L-serine + H(+) = a 1,2-diacyl-sn-glycero-3-phosphoethanolamine + CO2 [RHEA:20828]

Not placed at a step:
Other members. Genes: ENSACIG00000008829.1 (A0A3Q0RS86), ENSACIG00000014021.1 (A0A3Q0S4T2)

Pathway: phosphatidylethanolamine biosynthesis (phospholipid metabolism) in Amphilophus citrinellus.
